Organism: Mycolicibacterium neworleansense. Proteins placed by automatic annotation (unreviewed entries).

Member: 3-hydroxyacyl-CoA dehydrogenase (EC 1.1.1.35). Genes: BN2156_05685 (A0A0H5RZ25)
  a (3S)-3-hydroxyacyl-CoA + NAD(+) = a 3-oxoacyl-CoA + NADH + H(+) [RHEA:22432]
Other members. Genes: BN2156_04498 (A0A0H5RV11)

Pathway: fatty acid beta-oxidation (lipid metabolism) in Mycolicibacterium neworleansense.
